Lipoteichoic acid biosynthesis in Liquorilactobacillus hordei DSM 19519

Class: Cell wall biogenesis. Proteins placed by automatic annotation (unreviewed entries).

Member: D-alanine--[D-alanyl-carrier protein] ligase (EC 6.2.1.54). Genes: dltA (FC92_GL001437, A0A0R1MS81)
  holo-[D-alanyl-carrier protein] + D-alanine + ATP = D-alanyl-[D-alanyl-carrier protein] + AMP + diphosphate [RHEA:55132]
Other members. Genes: FC92_GL001440 (A0A0R1MIJ9), dltC (FC92_GL001439, A0A0R1MIS6), FC92_GL001438 (A0A0R1MU59)
